Organism: Eragrostis curvula
Source: MapMan bin assignment (PLAZA 5.0)

Polypeptide (6):
EJB05_46783, EJB05_53089, EJB05_39863, EJB05_39061, EJB05_09239, EJB05_03097

Receptor (5):
EJB05_33305, EJB05_33366, EJB05_41399, EJB05_41402, EJB05_47065

MapMan bin: Phytohormone action > signalling peptides > NCRP (non-cysteine-rich-peptide) category > GLV/RGF/CLEL-peptide activity
Identifier: 11.10.1.8
Parent bin: Phytohormone action > signalling peptides > NCRP (non-cysteine-rich-peptide) category
Child terms with annotated genes: Phytohormone action > signalling peptides > NCRP (non-cysteine-rich-peptide) category > GLV/RGF/CLEL-peptide activity > RGF-precursor polypeptide (6); Phytohormone action > signalling peptides > NCRP (non-cysteine-rich-peptide) category > GLV/RGF/CLEL-peptide activity > RGF-peptide receptor (RGFR) (5)
